Flagellar assembly - Rhodophyticola sp. CCM32
KEGG pathway boo02040
Organism: Rhodophyticola sp. CCM32 (Prokaryotes > Bacteria > Alphaproteobacteria > Rhodophyticola)
Projected from a reference pathway through KEGG orthologs, so not all of it need apply to this organism.
Class: Cellular Processes > Cell motility

[Genes]
- fliE (E2K80_16925): flagellar hook-basal body complex protein FliE [K02408]
- fliF (E2K80_17010): flagellar M-ring protein FliF [K02409]
- E2K80_02990: flagellar motor switch protein FliG [K02410]
- E2K80_16910: FliI/YscN family ATPase [K02412; EC 7.4.2.8]
- E2K80_16955: flagellar basal body-associated FliL family protein [K02415]
- E2K80_17005: flagellar basal body-associated FliL family protein [K02415]
- E2K80_02410: flagellar motor switch protein FliM [K02416]
- E2K80_17020: FliM/FliN family flagellar motor switch protein [K02417]
- fliP (E2K80_17025): flagellar type III secretion system pore protein FliP [K02419]
- E2K80_16930: flagellar biosynthetic protein FliQ [K02420]
- E2K80_16970: type III secretion protein [K02421]
- flgA (E2K80_16945): flagellar basal body P-ring formation protein FlgA [K02386]
- E2K80_16915: FlgB family protein [K02387]
- flgC (E2K80_16920): flagellar basal body rod protein FlgC [K02388]
- flgD (E2K80_15260): flagellar basal body rod modification protein [K02389]
- E2K80_17050: flagellar hook-basal body complex protein [K02390]
- flgG (E2K80_16940): flagellar basal-body rod protein FlgG [K02392]
- E2K80_16950: flagellar basal body L-ring protein FlgH [K02393]
- E2K80_17035: flagellar basal body P-ring protein FlgI [K02394]
- flgK (E2K80_17045): flagellar hook-associated protein FlgK [K02396]
- E2K80_17040: hypothetical protein [K02397]
- E2K80_15280: flagellin [K02406]
- motA (E2K80_16990): flagellar motor stator protein MotA [K02556]
- E2K80_17055: chemotaxis protein MotB [K02557]
- rpoD (E2K80_08945): RNA polymerase sigma factor RpoD [K03086]
